# Styrene degradation - Caenibius tardaugens
KEGG pathway ntd00643
Organism: Caenibius tardaugens (Prokaryotes > Bacteria > Alphaproteobacteria > Caenibius)
The steps and any description are KEGG's general ones. This genome's genes are matched to them by orthology.
Class: Metabolism > Xenobiotics biodegradation and metabolism

[Reactions]
4-Maleylacetoacetate <=> 4-Fumarylacetoacetate (R03181, EC 5.2.1.2). Catalysed by maleylacetoacetate isomerase: maiA (EGO55_06550).
4-Fumarylacetoacetate => Fumarate + Acetoacetate. Acetoacetate + Fumarate <=> 4-Fumarylacetoacetate + H2O (R01364, EC 3.7.1.2). Catalysed by fumarylacetoacetate (FAA) hydrolase: EGO55_12295.
Acrylamide => Acrylic acid. Acrylic acid + Ammonia <=> Acrylamide + H2O (R05551, EC 3.5.1.4). Catalysed by amidase: EGO55_02680, EGO55_15635.
Phenylacetaldehyde => Phenylacetic acid. Phenylacetaldehyde + NAD+ + H2O <=> Phenylacetic acid + NADH + H+ (R02536, EC 1.2.1.39). Catalysed by phenylacetaldehyde dehydrogenase: EGO55_11040, EGO55_15625.
2-Phenylacetamide => Phenylacetic acid. 2-Phenylacetamide + H2O <=> Phenylacetic acid + Ammonia (R02540, EC 3.5.1.4). Catalysed by amidase: EGO55_02680, EGO55_15635.

[Other genes on the map]
EGO55_13710: ketoacid CoA transferase [K28229; EC 4.1.-.-]
